LPS O-antigen biosynthesis in Yersinia thracica

Class: Bacterial outer membrane biogenesis. Proteins placed by automatic annotation (unreviewed entries).

Member: UDP-N-acetylglucosamine--undecaprenyl-phosphate N-acetylglucosaminephosphotransferase (EC 2.7.8.33). Genes: b3784 (ERS008472_02906, A0A0T9Q7F0)
  di-trans,octa-cis-undecaprenyl phosphate + UDP-N-acetyl-alpha-D-glucosamine = N-acetyl-alpha-D-glucosaminyl-di-trans,octa-cis-undecaprenyl diphosphate + UMP [RHEA:28090]
